model_violacein_fad (27410/group-assignment-2021-group_1_vibrio_natriegens_2021): Aromatic Compounds Degradation, B Ketoadipate pathway
Organism: Vibrio natriegens NBRC 15636 = ATCC 14048 = DSM 759
12 reactions and 14 genes.
The model file names no subsystems; reactions are grouped by the subsystem or pathway that their identifiers have in BiGG, VMH, KEGG or MetaCyc, so a group may be only a fragment of its pathway.

- 4-Hydroxybenzoate + H+ + NADPH + O2 -> H2O + NADP+ + 3,4-Dihydroxybenzoate in the cytosol. 4 hydroxybenzoate NADPHoxygen oxidoreductase  3 hydroxylating (EC 1.14.13.33), encoded by WP_020334249.1.
- O2 + 3,4-Dihydroxybenzoate -> 2 H+ + Cis,cis-Butadiene-1,2,4-tricarboxylate in the cytosol. Protocatechuate 3 4 dioxygenase (EC 1.13.11.3), encoded by WP_020335956.1.
- H+ + Cis,cis-Butadiene-1,2,4-tricarboxylate -> 4-Carboxymuconolactone in the cytosol. MUCCY kt (EC 5.5.1.2), no gene assigned.
- H+ + 4-Carboxymuconolactone -> CO2 + 5-Oxo-4,5-dihydrofuran-2-acetate in the cytosol. 4CMLCL kt (EC 4.1.1.44), encoded by WP_174522158.1.
- Mucolactone <-> 5-Oxo-4,5-dihydrofuran-2-acetate in the cytosol. Mucolactone isomerase (EC 5.3.3.4), encoded by WP_014233845.1.
- H2O + 5-Oxo-4,5-dihydrofuran-2-acetate -> H+ + 3-Oxoadipate in the cytosol. 3-oxoadipate enol-lactone hydrolase (EC 3.1.1.24), encoded by WP_014231330.1 or WP_020334201.1.
- Succinyl-CoA + 3-Oxoadipate -> 3-Oxoadipyl-CoA + Succinate in the cytosol. 3-oxoadipate CoA-transferase (EC 2.8.3.6), encoded by WP_020334203.1.
- H+ + NADH + O2 + Benzoate -> NAD+ + Cis-1,2-Dihydroxycyclohexa-3,5-diene-1-carboxylate in the cytosol. Benzoate 1,2-dioxygenase (EC 1.14.12.10), encoded by (WP_020334208.1 and WP_020334209.1) or (WP_020334207.1 and WP_020334208.1 and WP_020334209.1).
- NAD+ + Cis-1,2-Dihydroxycyclohexa-3,5-diene-1-carboxylate -> CO2 + NADH + Catechol in the cytosol. 1,2-dihydrodihydroxybenzoate dehydrogenase (EC 1.3.1.25), encoded by WP_020334210.1.
- O2 + Catechol -> 2 H+ + Cis,cis-Muconate in the cytosol. Catechol 1,2-dioxygenase; (EC 1.13.11.1), encoded by WP_020334206.1.
- H+ + Cis,cis-Muconate <-> Mucolactone in the cytosol. Muconate cycloisomerase (EC 5.5.1.1), encoded by WP_020334205.1.
- 3-Dehydroshikimate -> H2O + 3,4-Dihydroxybenzoate in the cytosol. Dehydroshikimate dehydratase (EC 4.2.1.118), encoded by WP_020334238.1.